A KEGG organism pathway
Organism: Humidisolicoccus flavus (Prokaryotes > Bacteria > Actinomycetota > Humidisolicoccus)
Projected from a reference pathway through KEGG orthologs, so not all of it need apply to this organism.

Genes
  mfd (U2H20_11450): (GenBank) transcription-repair coupling factor [K03723; EC 5.6.2.4]
  uvrA (U2H20_02690): (GenBank) excinuclease ABC subunit UvrA [K03701]
  U2H20_09805: excinuclease ABC subunit UvrA [K03701]
  uvrB (U2H20_02680): (GenBank) excinuclease ABC subunit UvrB [K03702]
  uvrC (U2H20_02695): (GenBank) excinuclease ABC subunit UvrC [K03703]
  U2H20_00480: ATP-dependent DNA helicase [K03657; EC 5.6.2.4]
  U2H20_00500: ATP-dependent helicase [K03657; EC 5.6.2.4]
  U2H20_06740: UvrD-helicase domain-containing protein [K03657; EC 5.6.2.4]
  polA (U2H20_02650): (GenBank) DNA polymerase I [K02335; EC 2.7.7.7]
  ligA (U2H20_01155): (GenBank) NAD-dependent DNA ligase LigA [K01972; EC 6.5.1.2]
  U2H20_06100: DNA repair helicase XPB [K10843; EC 5.6.2.4]

This pathway is Nucleotide excision repair - Humidisolicoccus flavus.
KEGG pathway hfa03420
Class: Genetic Information Processing > Replication and repair

Nucleotide excision repair (NER) is a mechanism to recognize and repair bulky DNA damage caused by compounds, environmental carcinogens, and exposure to UV-light. In humans hereditary defects in the NER pathway are linked to at least three diseases: xeroderma pigmentosum (XP), Cockayne syndrome (CS), and trichothiodystrophy (TTD). The repair of damaged DNA involves at least 30 polypeptides within two different sub-pathways of NER known as transcription-coupled repair (TCR-NER) and global genome repair (GGR-NER). TCR refers to the expedited repair of lesions located in the actively transcribed strand of genes by RNA polymerase II (RNAP II). In GGR-NER the first step of damage recognition involves XPC-hHR23B complex together with XPE complex (in prokaryotes, uvrAB complex). The following steps of GGR-NER and TCR-NER are similar.
